# Glutathione metabolism - Streptomyces peucetius subsp. caesius
KEGG pathway speu00480
Organism: Streptomyces peucetius subsp. caesius (Prokaryotes > Bacteria > Actinomycetota > Streptomyces)
Derived from the reference map by orthology, which does not show that the pathway is active here.
Class: Metabolism > Metabolism of other amino acids

Reactions:
L-Glutamate => gamma-L-Glutamyl-L-cysteine. ATP + L-Glutamate + L-Cysteine <=> ADP + Orthophosphate + gamma-L-Glutamyl-L-cysteine (R00894, EC 6.3.2.2). Catalysed by glutamate---cysteine ligase: egtA (CGZ69_32695); glutamate---cysteine ligase / carboxylate-amine ligase: CGZ69_03500, CGZ69_03635, CGZ69_33090.
5-Oxoproline => L-Glutamate. ATP + 5-Oxoproline + 2 H2O <=> ADP + Orthophosphate + L-Glutamate (R00251, EC 3.5.2.9). Catalysed by 5-oxoprolinase (ATP-hydrolysing) subunit A: CGZ69_34555.
Glutathione => Glutathione disulfide. Hydrogen peroxide + 2 Glutathione <=> Glutathione disulfide + 2 H2O (R00274, EC 1.11.1.9). Catalysed by glutathione peroxidase: CGZ69_04665.
Glutathione => Cys-Gly + L-Glutamate. Glutathione + H2O <=> Cys-Gly + L-Glutamate (R00494, EC 3.4.19.13). Catalysed by gamma-glutamyltranspeptidase / glutathione hydrolase: ggt (CGZ69_30315), ggt (CGZ69_34485).
Cys-Gly => Glycine + L-Cysteine. Cys-Gly + H2O <=> L-Cysteine + Glycine (R00899, EC 3.4.11.1, 3.4.11.2). Catalysed by leucyl aminopeptidase: CGZ69_09440; aminopeptidase N: pepN (CGZ69_08630), pepN (CGZ69_12055), pepN (CGZ69_12080).
Glutathione + L-Amino acid => (5-L-Glutamyl)-L-amino acid + Cys-Gly. Glutathione + L-Amino acid <=> Cys-Gly + (5-L-Glutamyl)-L-amino acid (R01262, EC 2.3.2.2). Catalysed by gamma-glutamyltranspeptidase / glutathione hydrolase: ggt.
R-S-Glutathione => R-S-Cysteinylglycine + L-Glutamate. R-S-Glutathione + H2O <=> R-S-Cysteinylglycine + L-Glutamate (R03916, EC 2.3.2.2). Catalysed by gamma-glutamyltranspeptidase / glutathione hydrolase: ggt.
R-S-Cysteinylglycine => S-Substituted L-cysteine + Glycine. R-S-Cysteinylglycine + H2O <=> S-Substituted L-cysteine + Glycine (R04951, EC 3.4.11.1, 3.4.11.2). Catalysed by leucyl aminopeptidase: CGZ69_09440; aminopeptidase N: pepN.
NADP+ => NADPH. Isocitrate + NADP+ <=> 2-Oxoglutarate + CO2 + NADPH + H+ (R00267, EC 1.1.1.42). Catalysed by isocitrate dehydrogenase: CGZ69_03565, CGZ69_21635.
NADP+ => NADPH. 6-Phospho-D-gluconate + NADP+ <=> D-Ribulose 5-phosphate + CO2 + NADPH + H+ (R01528, EC 1.1.1.44). Catalysed by 6-phosphogluconate dehydrogenase: gnd (CGZ69_17960), CGZ69_32425.
NADP+ => NADPH. beta-D-Glucose 6-phosphate + NADP+ <=> D-Glucono-1,5-lactone 6-phosphate + NADPH + H+ (R02736, EC 1.1.1.363, 1.1.1.49). Catalysed by glucose-6-phosphate 1-dehydrogenase: CGZ69_03455, CGZ69_08210, zwf (CGZ69_34495).
Putrescine => Spermidine. S-Adenosylmethioninamine + Putrescine <=> 5'-Methylthioadenosine + Spermidine (R01920, EC 2.5.1.16). Catalysed by spermidine synthase: CGZ69_04430, CGZ69_19085.
Cadaverine => Aminopropylcadaverine. S-Adenosylmethioninamine + Cadaverine <=> 5'-Methylthioadenosine + Aminopropylcadaverine (R08359, EC 2.5.1.16). Catalysed by spermidine synthase: CGZ69_04430, CGZ69_19085.
